Galactose metabolism in Alligator sinensis

Class: Carbohydrate metabolism. Proteins placed by automatic annotation (unreviewed entries).

Member: aldose 1-epimerase (EC 5.1.3.3). Genes: GALM (A0A1U7RW65)
  alpha-D-glucose = beta-D-glucose [RHEA:10264]
  alpha-D-galactose = beta-D-galactose [RHEA:28675]
Member: UDP-glucose--hexose-1-phosphate uridylyltransferase (EC 2.7.7.12). Genes: GALT (A0A1U7S6U1)
  alpha-D-galactose 1-phosphate + UDP-alpha-D-glucose = alpha-D-glucose 1-phosphate + UDP-alpha-D-galactose [RHEA:13989]
Member: UDP-glucose 4-epimerase (EC 5.1.3.2); UDP-N-acetylglucosamine 4-epimerase (EC 5.1.3.7). Genes: GALE (A0A1U8D6K4)
  UDP-alpha-D-glucose = UDP-alpha-D-galactose [RHEA:22168]
  UDP-N-acetyl-alpha-D-glucosamine = UDP-N-acetyl-alpha-D-galactosamine [RHEA:20517]
